Fluorobenzoate degradation in Moniliophthora perniciosa (strain FA553 / isolate CP02)
Subsystem of Path2Models BMID000000141409, a genome-scale metabolic model of Moniliophthora perniciosa (strain FA553 / isolate CP02). It holds 1 reaction and 1 gene.
The model assigns no subsystems; reactions are grouped by the KEGG pathway of their KEGG reaction, so a group may be only a fragment of its pathway. Arrows are two-way because the pipeline did not curate directions.

1. 4-fluoromuconolactone lactonohydrolase (MNXR60665_i), EC 3.1.1.45
   H2O + 4-Fluoromuconolactone ⇌ 2 H(+) + maleylacetate + fluoride  (intracellular)
   Genes: MPER_06449
   KEGG R08121